Human T-cell leukemia virus 1 infection - Mustela putorius furo (domestic ferret)
KEGG pathway mpuf05166
Organism: Mustela putorius furo (domestic ferret) (Eukaryotes > Animals > Mammals > Carnivora)
Projected from a reference pathway through KEGG orthologs, so not all of it need apply to this organism.
Class: Human Diseases > Infectious disease: viral

[Interactions and regulation (reference wiring, genes placed by orthology)]
- MYC induces expression of CCND2.
- ITGAL/ITGB2 binds ICAM1.
- ICAM1 activates HRAS/KRAS/NRAS.
- HRAS/KRAS/NRAS activates MAP2K1/MAP2K2.
- MAP2K1/MAP2K2 activates MAPK1/MAPK3.
- ICAM1 binds ITGAL/ITGB2.
- CALR indirectly activates Calcium cation.
- Calcium cation activates PPP3CC group (PPP3CC, PPP3CB, PPP3CA, PPP3R2, PPP3R1).
- PPP3CC group activates NFATC1 group (NFATC1, NFATC2, NFATC3, NFATC4) by dephosphorylation.
- NFATC1 group induces expression of IL2.
- CANX indirectly activates Calcium cation.
- IL2RB/IL2RG activates JAK1/JAK3.
- JAK1/JAK3 activates STAT5A/STAT5B by phosphorylation.
- STAT5A/STAT5B induces expression of IL2.
- B2M binds 101689041 [MHC1] group (101689041 [MHC1], 101690568 [MHC1], 101693321 [MHC1], 101693860 [MHC1], 106004724 [MHC1]).
- FDPS indirectly activates HRAS/KRAS/NRAS.
- CDKN2B inhibits the complex of CDK4 + CCND1/CCND2/CCND3.
- The complex of CDK4 + CCND1/CCND2/CCND3 phosphorylates RB1.
- RB1 dissociates from E2F1/E2F2/E2F3.
- MAD1L1 activates the complex of BUB1B + MAD2L1 + BUB3.
- MAD2L1 inhibits CDC20.
- BUB1B inhibits JUN.
- JUN induces expression of MMP7.
- ANAPC1 group (ANAPC1, ANAPC2, CDC27, ANAPC4, ANAPC5, CDC16, ANAPC7, CDC23, ANAPC10, ANAPC11, CDC26, ANAPC13, ANAPC15, ANAPC16) inhibits PTTG1/101672114 [PTTG]/101685404 [PTTG] and CCNB2 by ubiquitination.
- PTTG1/101672114 [PTTG]/101685404 [PTTG] inhibits ESPL1.
- ATM/ATR activates CHEK1/CHEK2 by phosphorylation.
- CHEK1/CHEK2 activates TP53 by phosphorylation.
- TP53 induces expression of CDKN1A.
- CDKN1A inhibits the complex of CCNA2 group (CCNA2, CCNA1, CCNE1, CCNE2) + CDK2.
- The complex of CCNA2 group + CDK2 phosphorylates RB1.
- CDKN2A inhibits the complex of CDK4 + CCND1/CCND2/CCND3.
- TNF activates TNFRSF1A.
- TNFRSF1A indirectly activates MAP3K1 and MAP3K3.
- MAP3K3 activates the complex of IKBKB + IKBKG + CHUK by phosphorylation.
- The complex of IKBKB + IKBKG + CHUK phosphorylates NFKBIA.
- NFKBIA dissociates from NFKB1/RELA.
- NFKB1/RELA induces expression of IL2, IL2RA, IL15, IL15RA, IL6, CSF2, LTA, BCL2L1 and XIAP.
- MAP3K1 activates MAP2K4 by phosphorylation.
- MAP2K4 activates MAPK8/MAPK9/MAPK10 by phosphorylation.
- MAPK8/MAPK9/MAPK10 activates JUN by phosphorylation.
- IL1R1/IL1R2 indirectly activates MAP3K3.
- 101690739 [TRAV]/101686008 [TRBV] indirectly activates MAP3K3.
- PIK3R2 group (PIK3R2, PIK3R3, PIK3R1, PIK3CD, PIK3CB, PIK3CA) activates Phosphatidylinositol-3,4,5-trisphosphate.
- Phosphatidylinositol-3,4,5-trisphosphate activates AKT1/AKT3/AKT2.
- AKT1/AKT3/AKT2 indirectly activates JUN and the complex of IKBKB + IKBKG + CHUK.
- DLG1 activates PTEN.
- PTEN inhibits Phosphatidylinositol-3,4,5-trisphosphate.
- CD3D/CD3E/CD3G indirectly activates MAP3K3.
- LTBR indirectly activates MAP3K14.
- MAP3K14 activates CHUK by phosphorylation.
- CHUK activates RELB/NFKB2.
- RELB/NFKB2 induces expression of IL2, IL2RA, IL15, IL15RA, IL6, CSF2, LTA, BCL2L1 and XIAP.
- CD40 indirectly activates MAP3K14.
- TNFRSF13C indirectly activates MAP3K14.
- IKBKG activates CHUK.
- TGFB1/TGFB2/TGFB3 activates TGFBR1/TGFBR2.
- TGFBR1/TGFBR2 activates SMAD2/SMAD3 by phosphorylation.
- ADCY1 group (ADCY1, ADCY2, ADCY3, ADCY4, ADCY5, ADCY6, ADCY7, ADCY8, ADCY9) activates 3',5'-Cyclic AMP.
- 3',5'-Cyclic AMP activates PRKACA/PRKACB.
- PRKACA/PRKACB activates CREB1 group (CREB1, CREB3L3, CREB3, CREB3L4, CREB3L1, CREB3L2, ATF2, ATF4, CREB5, ATF6B, 101694124 [ATF4]) by phosphorylation.
- CREB1 group induces expression of CCND1.
- NFYB induces expression of 101670362 [MHC2] group (101670362 [MHC2], 101671551 [MHC2], 101673877 [MHC2], 101674777 [MHC2], 101675687 [MHC2], 101677272 [MHC2], 101678035 [MHC2], 101678178 [MHC2], 101682907 [MHC2], 101683191 [MHC2], 101683501 [MHC2], 101684722 [MHC2], 101690706 [MHC2], 101691795 [MHC2], 101692125 [MHC2], 106003441 [MHC2]).
- The complex of SRF + ELK4 group (ELK4, ELK1, SPI1, ETS1, ETS2) induces expression of FOS, EGR1, FOSL1 and EGR2.
- TCF3 induces expression of POLB, LCK, BAX and CDKN2C.
- MYC induces expression of TERT.

[Genes]
- FDPS (101693108): farnesyl pyrophosphate synthase isoform X1 [K00787; EC 2.5.1.1, 2.5.1.10]
- PIK3CD (101676567): phosphatidylinositol 4,5-bisphosphate 3-kinase catalytic subunit delta isoform isoform X1 [K00922; EC 2.7.1.153]
- PIK3CB (101681650): phosphatidylinositol 4,5-bisphosphate 3-kinase catalytic subunit beta isoform isoform X1 [K00922; EC 2.7.1.153]
- PIK3CA (101684443): phosphatidylinositol 4,5-bisphosphate 3-kinase catalytic subunit alpha isoform [K00922; EC 2.7.1.153]
- PTEN (101670064): phosphatidylinositol 3,4,5-trisphosphate 3-phosphatase and dual-specificity protein phosphatase PTEN [K01110; EC 3.1.3.16, 3.1.3.48, 3.1.3.67]
- MMP7 (101691355): matrilysin [K01397; EC 3.4.24.23]
- CDK4 (101673063): cyclin-dependent kinase 4 isoform X1 [K02089; EC 2.7.11.22]
- BAX (101686802): apoptosis regulator BAX isoform X1 [K02159]
- BUB3 (101671723): mitotic checkpoint protein BUB3 [K02180]
- CDK2 (101675892): cyclin-dependent kinase 2 isoform X1 [K02206; EC 2.7.11.22]
- CHEK1 (101685590): serine/threonine-protein kinase Chk1 [K02216; EC 2.7.11.1]
- POLB (101687228): DNA polymerase beta [K02330; EC 2.7.7.7, 4.2.99.-]
- ESPL1 (101682674): separin isoform X1 [K02365; EC 3.4.22.49]
- MAD2L1 (101679727): mitotic spindle assembly checkpoint protein MAD2A [K02537]
- NFKB1 (101680542): nuclear factor NF-kappa-B p105 subunit isoform X1 [K02580]
- PIK3R2 (101680399): phosphatidylinositol 3-kinase regulatory subunit beta [K02649]
- PIK3R3 (101683594): phosphoinositide-3-kinase regulatory subunit alpha/beta/delta [K02649]
- PIK3R1 (101683710): phosphatidylinositol 3-kinase regulatory subunit alpha isoform X1 [K02649]
- ETS1 (101678511): protein C-ets-1 [K02678]
- HRAS (101681355): GTPase HRas isoform X1 [K02833]
- TBP (101672089): TATA-box-binding protein [K03120]
- TBPL1 (101677424): TATA box-binding protein-like protein 1 [K03120]
- TBPL2 (101684941): TATA box-binding protein-like protein 2 [K03120]
- TNF (101687148): tumor necrosis factor isoform X1 [K03156]
- TNFRSF1A (101676562): tumor necrosis factor receptor superfamily member 1A [K03158]
- LTBR (101673631): tumor necrosis factor receptor superfamily member 3 [K03159]
- CD40 (101674384): tumor necrosis factor receptor superfamily member 5 [K03160]
- ANAPC1 (101687672): anaphase-promoting complex subunit 1 isoform X1 [K03348]
- ANAPC2 (101686101): anaphase-promoting complex subunit 2 [K03349]
- CDC27 (101676686): cell division cycle protein 27 homolog isoform X1 [K03350]
- ANAPC4 (101684946): anaphase-promoting complex subunit 4 isoform X1 [K03351]
- ANAPC5 (101687600): anaphase-promoting complex subunit 5 isoform X2 [K03352]
- CDC16 (101686422): cell division cycle protein 16 homolog [K03353]
- ANAPC7 (101690928): anaphase-promoting complex subunit 7 isoform X1 [K03354]
- CDC23 (101680528): cell division cycle protein 23 homolog [K03355]
- ANAPC10 (101677680): anaphase-promoting complex subunit 10 [K03357]
- ANAPC11 (101674396): anaphase-promoting complex subunit 11 [K03358]
- CDC26 (101680241): anaphase-promoting complex subunit CDC26 isoform X1 [K03359]
- CDC20 (101672474): cell division cycle protein 20 homolog [K03363]
- PRKACA (101681986): cAMP-dependent protein kinase catalytic subunit alpha isoform X1 [K04345; EC 2.7.11.11]
- PRKACB (101692436): cAMP-dependent protein kinase catalytic subunit beta isoform X1 [K04345; EC 2.7.11.11]
- PPP3CC (101675854): serine/threonine-protein phosphatase 2B catalytic subunit gamma isoform isoform X1 [K04348; EC 3.1.3.16]
- PPP3CB (101675984): serine/threonine-protein phosphatase 2B catalytic subunit beta isoform isoform X1 [K04348; EC 3.1.3.16]
- PPP3CA (101682554): serine/threonine-protein phosphatase 2B catalytic subunit alpha isoform isoform X1 [K04348; EC 3.1.3.16]
- MAP2K1 (101680975): dual specificity mitogen-activated protein kinase kinase 1 isoform X1 [K04368; EC 2.7.12.2]
- MAP2K2 (101678743): dual specificity mitogen-activated protein kinase kinase 2 [K04369; EC 2.7.12.2]
- MAPK1 (101671073): mitogen-activated protein kinase 1 [K04371; EC 2.7.11.24]
- MAPK3 (101679748): mitogen-activated protein kinase 3 [K04371; EC 2.7.11.24]
- ATF4 (101680524): cyclic AMP-dependent transcription factor ATF-4 [K04374]
- 101694124: cyclic AMP-dependent transcription factor ATF-4 [K04374]
- ELK1 (101688760): ETS domain-containing protein Elk-1 [K04375]
- ELK4 (101682116): ETS domain-containing protein Elk-4 [K04376]
- MYC (101689754): myc proto-oncogene protein isoform X3 [K04377]
- SRF (101674633): serum response factor [K04378]
- FOS (101685236): proto-oncogene c-Fos [K04379]
- IL1R1 (101670524): interleukin-1 receptor type 1 [K04386]
- IL1R2 (101694390): interleukin-1 receptor type 2 isoform X1 [K04387]
- TGFBR2 (101679858): TGF-beta receptor type-2 [K04388; EC 2.7.11.30]
- MAP3K1 (101689561): mitogen-activated protein kinase kinase kinase 1 [K04416; EC 2.7.11.25]
- MAP3K3 (101674882): mitogen-activated protein kinase kinase kinase 3 isoform X1 [K04421; EC 2.7.11.25]
- MAP2K4 (101692465): dual specificity mitogen-activated protein kinase kinase 4 [K04430; EC 2.7.12.2]
- MAPK8 (101672072): mitogen-activated protein kinase 8 isoform X1 [K04440; EC 2.7.11.24]
- MAPK9 (101676423): mitogen-activated protein kinase 9 isoform X1 [K04440; EC 2.7.11.24]
- MAPK10 (101681349): mitogen-activated protein kinase 10 isoform X1 [K04440; EC 2.7.11.24]
- NFATC1 (101673044): nuclear factor of activated T-cells, cytoplasmic 1 isoform X1 [K04446]
- JUN (101680348): transcription factor AP-1 [K04448]
- ATF2 (101690544): cyclic AMP-dependent transcription factor ATF-2 isoform X1 [K04450]
- TP53 (101677794): cellular tumor antigen p53 [K04451]
- AKT1 (101676895): RAC-alpha serine/threonine-protein kinase [K04456; EC 2.7.11.1]
- AKT3 (101679776): RAC-gamma serine/threonine-protein kinase isoform X1 [K04456; EC 2.7.11.1]
- AKT2 (101687324): RAC-beta serine/threonine-protein kinase isoform X1 [K04456; EC 2.7.11.1]
- MAP3K14 (101688261): mitogen-activated protein kinase kinase kinase 14 [K04466; EC 2.7.11.25]
- CHUK (101680658): inhibitor of nuclear factor kappa-B kinase subunit alpha isoform X1 [K04467; EC 2.7.11.10]
- NFKB2 (101678749): nuclear factor NF-kappa-B p100 subunit isoform X1 [K04469]
- CREBBP (101681230): CREB-binding protein isoform X1 [K04498; EC 2.3.1.48]
- EP300 (101686721): histone acetyltransferase p300 [K04498; EC 2.3.1.48]
- SMAD2 (101691860): mothers against decapentaplegic homolog 2 isoform X1 [K04500]
- SMAD4 (101675099): mothers against decapentaplegic homolog 4 isoform X1 [K04501]
- FOSL1 (101670202): fos-related antigen 1 [K04502]
- CCND1 (101670844): G1/S-specific cyclin-D1 [K04503]
- BCL2L1 (101674297): bcl-2-like protein 1 [K04570]
- TGFBR1 (101671091): TGF-beta receptor type-1 [K04674; EC 2.7.11.30]
- CDKN2B (101672835): cyclin-dependent kinase 4 inhibitor B [K04685]
- XIAP (101671154): E3 ubiquitin-protein ligase XIAP isoform X1 [K04725; EC 2.3.2.27]
- ATM (101673428): serine-protein kinase ATM [K04728; EC 2.7.11.1]
- NFKBIA (101693829): NF-kappa-B inhibitor alpha [K04734]
- RELA (101680239): transcription factor p65 [K04735]
- IL2RA (101683684): interleukin-2 receptor subunit alpha isoform X1 [K05068]
- IL2RB (101674646): interleukin-2 receptor subunit beta isoform X1 [K05069]
- IL2RG (101678968): cytokine receptor common subunit gamma [K05070]
- IL15RA (101675831): interleukin-15 receptor subunit alpha [K05074]
- TNFRSF13C (101676174): tumor necrosis factor receptor superfamily member 13C isoform X2 [K05151]
- IL6 (101671465): interleukin-6 [K05405]
- CSF2 (106004834): granulocyte-macrophage colony-stimulating factor [K05427]
- IL2 (101674110): interleukin-2 [K05429]
- IL15 (101680433): interleukin-15 [K05433]
- LTA (101687624): lymphotoxin-alpha [K05468]
- ITGAL (101689018): integrin alpha-L isoform X1 [K05718]
- TSPO2 (101677810): translocator protein 2 isoform X1 [K05770]
- TSPO (101689010): translocator protein [K05770]
- LCK (101682422): tyrosine-protein kinase Lck [K05856; EC 2.7.10.2]
- VDAC1 (101679422): voltage-dependent anion-selective channel protein 1 [K05862]
- SLC25A6 (101683729): ADP/ATP translocase 3 [K05863]
- SLC25A5 (101688977): ADP/ATP translocase 2 [K05863]
- SLC25A31 (101689099): ADP/ATP translocase 4 [K05863]
- SLC25A4 (101694615): ADP/ATP translocase 1 [K05863]
- CREB1 (101677618): cyclic AMP-responsive element-binding protein 1 isoform X1 [K05870]
- KAT2A (101670315): histone acetyltransferase KAT2A isoform X1 [K06062; EC 2.3.1.48]
- KAT2B (101686193): histone acetyltransferase KAT2B [K06062; EC 2.3.1.48]
- PPP3R2 (101675380): calcineurin subunit B type 2 [K06268]
- PPP3R1 (101688800): calcineurin subunit B type 1 [K06268]
- TLN1 (101682257): talin-1 isoform X2 [K06271]
- TLN2 (101689432): talin-2 isoform X1 [K06271]
- CD3D (101676392): T-cell surface glycoprotein CD3 delta chain [K06450]
- CD3E (101676091): T-cell surface glycoprotein CD3 epsilon chain isoform X1 [K06451]
- CD3G (101676687): T-cell surface glycoprotein CD3 gamma chain [K06452]
- CD4 (101684487): T-cell surface glycoprotein CD4 isoform X1 [K06454]
- ITGB2 (101690974): integrin beta-2 [K06464]
- ICAM1 (101683044): intercellular adhesion molecule 1 [K06490]
- RB1 (101685420): retinoblastoma-associated protein [K06618]
- E2F3 (101693488): transcription factor E2F3 isoform X1 [K06620]
- CDKN2A (101672555): cyclin-dependent kinase inhibitor 2A isoform X1 [K06621]
- CDKN2C (101673844): cyclin-dependent kinase 4 inhibitor C [K06622]
- CDKN1A (101671066): cyclin-dependent kinase inhibitor 1 [K06625]
- CCNE1 (101676647): G1/S-specific cyclin-E1 [K06626]
- CCNE2 (101683624): G1/S-specific cyclin-E2 [K06626]
- CCNA2 (101677173): cyclin-A2 [K06627]
- CCNA1 (101680443): cyclin-A1 isoform X2 [K06627]
- 101672114: securin-like [K06635]
- 101685404: securin [K06635]
- PTTG1 (101693864): securin isoform X1 [K06635]
- BUB1B (101671914): mitotic checkpoint serine/threonine-protein kinase BUB1 beta [K06637; EC 2.7.11.1]
- ATR (101670820): serine/threonine-protein kinase ATR isoform X1 [K06640; EC 2.7.11.1]
- CHEK2 (101690611): serine/threonine-protein kinase Chk2 isoform X2 [K06641; EC 2.7.11.1]
- MAD1L1 (101693933): mitotic spindle assembly checkpoint protein MAD1 isoform X1 [K06679]
- NRP1 (101685875): neuropilin 1 [K06724]
- 101689041: MHC class I antigen [K06751]
- 101690568: MHC class I antigen [K06751]
- 101693321: MHC class I antigen [K06751]
- 101693860: MHC class I antigen [K06751]
- 106004724: MHC class I antigen [K06751]
- 101670362: MHC class II antigen [K06752]
- 101671551: MHC class II antigen [K06752]
- 101673877: MHC class II antigen [K06752]
- 101674777: MHC class II antigen [K06752]
- 101675687: MHC class II antigen [K06752]
- 101677272: MHC class II antigen [K06752]
- 101678035: MHC class II antigen [K06752]
- 101678178: MHC class II antigen [K06752]
- 101682907: MHC class II antigen [K06752]
- 101683191: MHC class II antigen [K06752]
- 101683501: MHC class II antigen [K06752]
- 101684722: MHC class II antigen [K06752]
- 101690706: MHC class II antigen [K06752]
- 101691795: MHC class II antigen [K06752]
- 101692125: MHC class II antigen [K06752]
- 106003441: MHC class II antigen [K06752]
- IKBKB (101686932): inhibitor of nuclear factor kappa-B kinase subunit beta isoform X1 [K07209; EC 2.7.11.10]
- IKBKG (101671648): NF-kappa-B essential modulator [K07210]
- SLC2A1 (101680003): solute carrier family 2, facilitated glucose transporter member 1 isoform X2 [K07299]
- KRAS (101681333): GTPase KRas isoform X3 [K07827]
- NRAS (101683038): GTPase NRas [K07828]
- RAN (101690738): GTP-binding nuclear protein Ran [K07936]
- ADCY1 (101676834): adenylate cyclase type 1 isoform X1 [K08041; EC 4.6.1.1]
- ADCY2 (101674868): LOW QUALITY PROTEIN: adenylate cyclase type 2 [K08042; EC 4.6.1.1]
- ADCY3 (101671296): adenylate cyclase type 3 isoform X1 [K08043; EC 4.6.1.1]
- ADCY4 (101676211): adenylate cyclase type 4 isoform X1 [K08044; EC 4.6.1.1]
- ADCY5 (101673819): adenylate cyclase type 5 [K08045; EC 4.6.1.1]
- ADCY6 (101676713): adenylate cyclase type 6 [K08046; EC 4.6.1.1]
- ADCY7 (101684190): adenylate cyclase type 7 isoform X1 [K08047; EC 4.6.1.1]
- ADCY8 (101693988): adenylate cyclase type 8 isoform X1 [K08048; EC 4.6.1.1]
- ADCY9 (101680942): adenylate cyclase type 9 [K08049; EC 4.6.1.1]
- CANX (101681931): calnexin [K08054]
- B2M (101673939): beta-2-microglobulin [K08055]
- CALR (101676085): calreticulin [K08057]
- NFYB (101690403): nuclear transcription factor Y subunit beta [K08065]
- TRRAP (101670429): transformation/transcription domain-associated protein isoform X1 [K08874]
- CREB5 (101677234): cyclic AMP-responsive element-binding protein 5 [K09047]
- CREB3L3 (101679245): cyclic AMP-responsive element-binding protein 3-like protein 3 isoform X1 [K09048]
- CREB3 (101681981): cyclic AMP-responsive element-binding protein 3 [K09048]
- CREB3L4 (101684712): cyclic AMP-responsive element-binding protein 3-like protein 4 isoform X1 [K09048]
- CREB3L1 (101685244): cyclic AMP-responsive element-binding protein 3-like protein 1 [K09048]
- CREB3L2 (101688320): cyclic AMP-responsive element-binding protein 3-like protein 2 isoform X2 [K09048]
- ATF6B (101688202): cyclic AMP-dependent transcription factor ATF-6 beta [K09049]
- TCF3 (101691224): transcription factor E2-alpha isoform X2 [K09063]
- EGR1 (101675369): early growth response protein 1 [K09203]
- RELB (101671170): transcription factor RelB isoform X1 [K09253]
- 101670155: homeobox protein MSX [K09341]
- MSX2 (101686304): homeobox protein MSX [K09341]
- MSX1 (101690524): homeobox protein MSX [K09341]
- E2F2 (101678713): transcription factor E2F2 [K09389]
- SPI1 (101690490): transcription factor PU.1 isoform X1 [K09438]
- CCND2 (101684525): G1/S-specific cyclin-D2 [K10151]
- CCND3 (101689940): G1/S-specific cyclin-D3 isoform X1 [K10152]
- 101690739: T cell receptor alpha chain V region [K10784]
- 101686008: T-cell receptor beta chain V region [K10785]
- TERT (101689866): telomerase reverse transcriptase isoform X1 [K11126; EC 2.7.7.49]
- JAK1 (101683109): tyrosine-protein kinase JAK1 [K11217; EC 2.7.10.2]
- JAK3 (101687161): tyrosine-protein kinase JAK3 isoform X1 [K11218; EC 2.7.10.2]
- STAT5A (101691575): signal transducer and activator of transcription 5A isoform X1 [K11223]
- STAT5B (101692423): signal transducer and activator of transcription 5B isoform X2 [K11224]
- KAT5 (101678128): histone acetyltransferase KAT5 isoform X1 [K11304; EC 2.3.1.48]
- DLG1 (101672385): disks large homolog 1 isoform X1 [K12076]
- ANAPC13 (101672178): anaphase-promoting complex subunit 13 [K12456]
- EGR2 (101681105): early growth response protein 2 [K12496]
- TGFB1 (101670127): transforming growth factor beta-1 isoform X1 [K13375]
- TGFB2 (101677182): transforming growth factor beta-2 isoform X1 [K13376]
- TGFB3 (101678400): transforming growth factor beta-3 [K13377]
- XPO1 (101693147): exportin-1 [K14290]
- VDAC2 (101674296): voltage-dependent anion-selective channel protein 2 isoform X1 [K15040]
- VDAC3 (101687790): voltage-dependent anion-selective channel protein 3 isoform X1 [K15041]
- RANBP3 (101681888): Ran-binding protein 3 [K15304]
- VAC14 (101679468): vacuole morphology and inheritance protein 14 [K15305]
- RANBP1 (101671685): Ran-binding protein 1 [K15306]
- GPS2 (101673207): G protein pathway suppressor 2 [K15307]
- ZFP36 (101671633): tristetraprolin [K15308]
- CRTC1 (101669945): CREB-regulated transcription coactivator 1 [K15309]
- CRTC2 (101687620): CREB-regulated transcription coactivator 2 [K16333]
- CRTC3 (101673889): CREB-regulated transcription coactivator 3 [K16334]
- NFATC2 (101672676): nuclear factor of activated T-cells, cytoplasmic 2 isoform X1 [K17332]
- NFATC3 (101676370): nuclear factor of activated T-cells, cytoplasmic 3 isoform X1 [K17333]
- NFATC4 (101674042): nuclear factor of activated T-cells, cytoplasmic 4 isoform X2 [K17334]
- E2F1 (101681681): transcription factor E2F1 isoform X1 [K17454]
- CCNB2 (101670335): G2/mitotic-specific cyclin-B2 [K21770]
- ETS2 (101689334): C-ets-2 [K21932]
- SMAD3 (101677980): mothers against decapentaplegic homolog 3 isoform X1 [K23605]
- ANAPC15 (101692406): anaphase-promoting complex subunit 15 isoform X1 [K25228]
- ANAPC16 (101682251): anaphase-promoting complex subunit 16 [K25229]
